Other types of O-glycan biosynthesis - Agelaius tricolor (tricolored blackbird)
KEGG pathway atrc00514
Organism: Agelaius tricolor (tricolored blackbird) (Eukaryotes > Animals > Birds > Passeriformes)
Derived from the reference map by orthology, which does not show that the pathway is active here.
Only part of this genome's gene assignments is listed here.
Class: Metabolism > Glycan biosynthesis and metabolism

O-linked glycosylation is the attachment of monosaccharides to the hydroxyl groups of amino acids, mostly serine and threonine, and is found in eukaryotes, archaea and bacteria. O-glycans exhibit diverse types of modifications where the innermost monosaccharide is N-acetylgalactosamine (map00512), mannose in mammals (map00515), and others (this map) including N-acetylglucosamine, fucose, glucose, galactose, mannose in yeast and arabinose in plants.

Reactions:
- UDP-alpha-D-galactose + Procollagen 5-hydroxy-L-lysine <=> UDP + 5-(D-Galactosyloxy)-L-lysine-procollagen (R03380, EC 2.4.1.50). Catalysed by collagen beta-1,O-galactosyltransferase: COLGALT2 (139594201).
- UDP-N-acetyl-D-galactosamine + [Protein]-L-serine <=> UDP + Tn antigen (R05907, EC 2.4.1.41). Catalysed by polypeptide N-acetylgalactosaminyltransferase: GALNT14 (139587303), GALNT4 (139588221), GALNT16 (139590067), GALNT11 (139590804), GALNT15 (139591104), GALNT2 (139592120), GALNT7 (139592348), GALNTL6 (139592349), GALNT3 (139593727), GALNT13 (139593959), GALNT5 (139593967), GALNT10 (139597757), GALNT9 (139598670), GALNT17 (139600215), GALNT1 (139604046), GALNT12 (139604442), GALNT6 (139604776), GALNT18 (139605248).
- UDP-D-galactose + Tn antigen <=> UDP + Thomsen-Friedenreich antigen (R05908, EC 2.4.1.122). Catalysed by glycoprotein-N-acetylgalactosamine 3-beta-galactosyltransferase: C1GALT1 (139591000); C1GALT1-specific chaperone 1: C1GALT1C1 (139597278).
- Dolichyl phosphate D-mannose + [Protein]-L-serine <=> Dolichyl phosphate + G13027 (R07620, EC 2.4.1.109). Catalysed by dolichyl-phosphate-mannose-protein mannosyltransferase: POMT2 (139589885), POMT1 (139603326).
- UDP-D-xylose + G13051 <=> UDP + G03532 (R09290, EC 2.4.2.42). Catalysed by UDP-D-xylose:beta-D-glucoside alpha-1,3-D-xylosyltransferase: GXYLT1 (139588360), GXYLT2 (139595754).
- GDP-L-fucose + [Protein]-L-serine <=> GDP + G13052 (R09295, EC 2.4.1.221). Catalysed by peptide-O-fucosyltransferase: POFUT1 (139599584).
- UDP-N-acetyl-D-glucosamine + G13052 <=> UDP + G13053 (R09296, EC 2.4.1.222). Catalysed by fringe: MFNG (139587991), LFNG (139598053), RFNG (139602016).
- CMP-N-acetylneuraminate + G13054 <=> CMP + G05914 (R09297, EC 2.4.3.6). Catalysed by N-acetyllactosaminide alpha-2,3-sialyltransferase (sialyltransferase 6): ST3GAL3 (139594429).
- CMP-N-acetylneuraminate + G13054 <=> CMP + G10982 (R09298, EC 2.4.3.1). Catalysed by beta-galactoside alpha-2,6-sialyltransferase (sialyltransferase 1): ST6GAL1 (139594749); beta-galactoside alpha-2,6-sialyltransferase (sialyltransferase 2): ST6GAL2 (139591741).
- UDP-D-galactose + G13053 <=> UDP + G13054 (R09299, EC 2.4.1.-). Catalysed by beta-1,4-galactosyltransferase 1: B4GALT1 (139588835); beta-1,4-galactosyltransferase 2: B4GALT2 (139594430); beta-1,4-galactosyltransferase 3: B4GALT3 (139584931), 139592913.
- UDP-N-acetyl-D-glucosamine + [Protein]-L-serine <=> UDP + G12573 (R09304, EC 2.4.1.255). Catalysed by protein O-GlcNAc transferase: OGT (139597350); EGF domain-specific O-GlcNAc transferase: EOGT (139595773).
- UDP-D-glucose + [Protein]-L-serine <=> UDP + G13051 (R09315, EC 2.4.1.376). Catalysed by EGF-domain serine glucosyl/xylosyltransferase: POGLUT1 (139593091).
- UDP-D-glucose + G13052 <=> UDP + G10981 (R09316, EC 2.4.1.-). Catalysed by UDP-glucose:O-linked fucose beta-1,3-glucosyltransferase: B3GLCT (139593254).
- UDP-D-xylose + G03532 <=> UDP + G10913 (R12637, EC 2.4.2.62). Catalysed by xylosyl alpha-1,3-xylosyltransferase: XXYLT1 (139594963).

Other genes on the map:
- POFUT3 (139588899): peptide-O-fucosyltransferase [K09669; EC 2.4.1.221]
- POFUT4 (139595548): peptide-O-fucosyltransferase [K11257; EC 2.4.1.221]
